Organism: Acinetobacter variabilis. Proteins placed by automatic annotation (unreviewed entries).

Sub-pathway: (S)-malate from fumarate
Step 1 of 1: fumarate hydratase (EC 4.2.1.2). Genes: fumC (F969_03249, N8WRH4)
  (S)-malate = fumarate + H2O [RHEA:12460]

Sub-pathway: oxaloacetate from (S)-malate (quinone route)
Step 1 of 1: malate dehydrogenase (quinone) (EC 1.1.5.4). Genes: mqo (F969_00238, N8WV09)
  (S)-malate + a quinone = a quinol + oxaloacetate [RHEA:46012]

Sub-pathway: isocitrate from oxaloacetate
Step 1 of 2: citrate synthase (unknown stereospecificity) (EC 2.3.3.16); citrate (Si)-synthase (EC 2.3.3.1). Genes: F969_01789 (N9NVS0)
  oxaloacetate + acetyl-CoA + H2O = citrate + CoA + H(+) [RHEA:16845]
Step 1 of 2: citrate synthase (unknown stereospecificity) (EC 2.3.3.16); citrate (Si)-synthase (EC 2.3.3.1); 2-methylcitrate synthase (EC 2.3.3.5). Genes: F969_03284 (N8VDU0)
  oxaloacetate + acetyl-CoA + H2O = citrate + CoA + H(+) [RHEA:16845]
  propanoyl-CoA + oxaloacetate + H2O = (2S,3S)-2-methylcitrate + CoA + H(+) [RHEA:23780]
Step 2 of 2: aconitate hydratase (EC 4.2.1.3). Genes: F969_00263 (N8WV35)
  citrate = D-threo-isocitrate [RHEA:10336]
Step 2 of 2: aconitate hydratase (EC 4.2.1.3); 2-methylisocitrate dehydratase (EC 4.2.1.99). Genes: F969_02214 (N8VFH3)
  citrate = D-threo-isocitrate [RHEA:10336]
  (2S,3R)-3-hydroxybutane-1,2,3-tricarboxylate = 2-methyl-cis-aconitate + H2O [RHEA:17941]

Sub-pathway: succinate from succinyl-CoA (ligase route)
Step 1 of 1: succinate--CoA ligase (ADP-forming) (EC 6.2.1.5); succinate--CoA ligase (GDP-forming) (EC 6.2.1.4). Genes: sucC (F969_01781, N8WQQ2), sucD (F969_01780, N8WVC2)
  succinate + ATP + CoA = succinyl-CoA + ADP + phosphate [RHEA:17661]
  GTP + succinate + CoA = succinyl-CoA + GDP + phosphate [RHEA:22120]

Not placed at a step:
Other members. Genes: F969_01787 (N8WWE7)

Pathway: tricarboxylic acid cycle (carbohydrate metabolism) in Acinetobacter variabilis.
